Psychrobacter_glaciei_S31_bc26_testmultiplegenomes (TheMEMOLab/SalmonMicrobialGenomeAtlas_SMGA): biotin biosynthesis I
Organism: Psychrobacter glaciei
8 reactions and 6 genes.
The model file names no subsystems; reactions are grouped by the subsystem or pathway that their identifiers have in BiGG, VMH, KEGG or MetaCyc, so a group may be only a fragment of its pathway.

1. biotin synthase (R_rxn17731), EC 2.8.1.6
   2 S-Adenosyl-L-methionine + L-Cysteine + Dethiobiotin → 2 L-Methionine + L-Alanine + Biotin + 2 5'-Deoxyadenosine  (cytosol)
   Genes: Psychrobacter_glaciei_S31_bc26__testmultiplegenomes.RAST.CDS.243

2. 3 oxo glutaryl acp methyl ester synthase (R_rxn47768)
   Malonyl-[acyl-carrier protein] + Malonyl-acp-methyl-ester ⇌ CO2 + ACP + 3-Ketoglutaryl-ACP-methyl-ester  (cytosol)
   Genes: Psychrobacter_glaciei_S31_bc26__testmultiplegenomes.RAST.CDS.190 or Psychrobacter_glaciei_S31_bc26__testmultiplegenomes.RAST.CDS.99

3. 3 oxo glutaryl acp methyl ester reductase (R_rxn21857), EC 1.1.1.100
   H+ + Nicotinamide adenine dinucleotide phosphate - reduced + 3-Ketoglutaryl-ACP-methyl-ester ⇌ Nicotinamide adenine dinucleotide phosphate + 3-Hydroxyglutaryl-ACP-methyl-ester  (cytosol)
   Genes: Psychrobacter_glaciei_S31_bc26__testmultiplegenomes.RAST.CDS.2041

4. RXN 11477c (R_rxn21858), EC 4.2.1.59
   3-Hydroxyglutaryl-ACP-methyl-ester → H2O + Enoylglutaryl-ACP-methyl-esters  (cytosol)
   Genes: Psychrobacter_glaciei_S31_bc26__testmultiplegenomes.RAST.CDS.676

5. RXN 11478c (R_rxn21859), EC 1.3.1.10
   H+ + Nicotinamide adenine dinucleotide phosphate - reduced + Enoylglutaryl-ACP-methyl-esters ⇌ Nicotinamide adenine dinucleotide phosphate + Glutaryl-ACP-methyl-esters  (cytosol)
   Genes: Psychrobacter_glaciei_S31_bc26__testmultiplegenomes.RAST.CDS.1179

6. RXN 11479c (R_rxn21860), EC 2.3.1.41
   Malonyl-[acyl-carrier protein] + Glutaryl-ACP-methyl-esters → CO2 + ACP + 3-Ketopimeloyl-ACP-methyl-esters  (cytosol)
   Genes: Psychrobacter_glaciei_S31_bc26__testmultiplegenomes.RAST.CDS.190

7. 3 oxo pimeloyl acp methyl ester reductase (R_rxn21861), EC 1.1.1.100
   H+ + Nicotinamide adenine dinucleotide phosphate - reduced + 3-Ketopimeloyl-ACP-methyl-esters ⇌ Nicotinamide adenine dinucleotide phosphate + 3-hydroxypimeloyl-ACP-methyl-esters  (cytosol)
   Genes: Psychrobacter_glaciei_S31_bc26__testmultiplegenomes.RAST.CDS.2041

8. RXN 11481c (R_rxn21862), EC 4.2.1.59
   3-hydroxypimeloyl-ACP-methyl-esters → H2O + Enoylpimeloyl-ACP-methyl-esters  (cytosol)
   Genes: Psychrobacter_glaciei_S31_bc26__testmultiplegenomes.RAST.CDS.676